Pathway: Ubiquinone and other terpenoid-quinone biosynthesis - Quillaja saponaria (soapbark tree)
KEGG pathway qsa00130
Organism: Quillaja saponaria (soapbark tree) (Eukaryotes > Plants > Eudicots > Quillaja family)
Genes are placed on KEGG's reference pathway by orthology. The organism may not use every step.
Class: Metabolism > Metabolism of cofactors and vitamins

Ubiquinone (UQ), also called coenzyme Q, and plastoquinone (PQ) are electron carriers in oxidative phosphorylation and photosynthesis, respectively. The quinoid nucleus of ubiquinone is derived from the shikimate pathway; 4-hydroxybenzoate is directly formed from chorismate in bacteria, while it can be formed from either chorismate or tyrosine in yeast. The following biosynthesis of terpenoid moiety involves reactions of prenylation, decarboxylation, and three hydroxylations alternating with three methylations. The order of these reactions are somewhat different between bacteria and yeast. Phylloquinone (vitamin K1), menaquinone (vitamin K2), and tocopherol (vitamin E) are fat-soluble vitamins. Phylloquinone is a compound present in all photosynthetic plants serving as a cofactor for photosystem I-mediated electron transport. Menaquinone is an obligatory component of the electron-transfer pathway in bacteria.

[Tocopherol/tocotorienol biosynthesis, homogentisate + phytyl/geranylgeranyl-PP => tocopherol/tocotorienol (module M00112, complete in this genome)]
1. Phytyl diphosphate + Homogentisate => 2-Methyl-6-phytylquinol. Phytyl diphosphate + Homogentisate <=> 2-Methyl-6-phytylquinol + Diphosphate + CO2 (R07500, EC 2.5.1.115). Catalysed by homogentisate phytyltransferase / homogentisate geranylgeranyltransferase: O6P43_022334.
2. 2-Methyl-6-phytylquinol => 2,3-Dimethyl-5-phytylquinol. 2-Methyl-6-phytylquinol + S-Adenosyl-L-methionine <=> 2,3-Dimethyl-5-phytylquinol + S-Adenosyl-L-homocysteine (R07501, EC 2.1.1.295). Catalysed by MPBQ/MSBQ methyltransferase: O6P43_010580, O6P43_021511, O6P43_006973.
3. 2,3-Dimethyl-5-phytylquinol <=> gamma-Tocopherol (R07502, EC 5.5.1.24). Catalysed by tocopherol cyclase: O6P43_019281.
4. gamma-Tocopherol => alpha-Tocopherol. S-Adenosyl-L-methionine + gamma-Tocopherol <=> S-Adenosyl-L-homocysteine + alpha-Tocopherol (R07236, EC 2.1.1.95). Catalysed by tocopherol O-methyltransferase: O6P43_002336, O6P43_002337.
5. From the product of step 1: 2-Methyl-6-phytylquinol <=> delta-Tocopherol (R07503, EC 5.5.1.24). Catalysed by tocopherol cyclase: O6P43_019281.
6. delta-Tocopherol => beta-Tocopherol. delta-Tocopherol + S-Adenosyl-L-methionine <=> beta-Tocopherol + S-Adenosyl-L-homocysteine (R07504, EC 2.1.1.95). Catalysed by tocopherol O-methyltransferase: O6P43_002336, O6P43_002337.
7. From the substrate of step 1: Geranylgeranyl diphosphate + Homogentisate => 6-Geranylgeranyl-2-methylbenzene-1,4-diol. Geranylgeranyl diphosphate + Homogentisate <=> Diphosphate + 6-Geranylgeranyl-2-methylbenzene-1,4-diol + CO2 (R10708, EC 2.5.1.116). Catalysed by homogentisate phytyltransferase / homogentisate geranylgeranyltransferase: O6P43_022334.
8. 6-Geranylgeranyl-2-methylbenzene-1,4-diol => 6-Geranylgeranyl-2,3-dimethylbenzene-1,4-diol. S-Adenosyl-L-methionine + 6-Geranylgeranyl-2-methylbenzene-1,4-diol <=> S-Adenosyl-L-homocysteine + 6-Geranylgeranyl-2,3-dimethylbenzene-1,4-diol (R10710, EC 2.1.1.295). Catalysed by MPBQ/MSBQ methyltransferase: O6P43_010580, O6P43_021511, O6P43_006973.
9. 6-Geranylgeranyl-2,3-dimethylbenzene-1,4-diol => gamma-Tocotrienol. gamma-Tocotrienol <=> 6-Geranylgeranyl-2,3-dimethylbenzene-1,4-diol (R10624, EC 5.5.1.24). Catalysed by tocopherol cyclase: O6P43_019281.
10. gamma-Tocotrienol => alpha-Tocotrienol. S-Adenosyl-L-methionine + gamma-Tocotrienol <=> S-Adenosyl-L-homocysteine + alpha-Tocotrienol (R10491, EC 2.1.1.95). Catalysed by tocopherol O-methyltransferase: O6P43_002336, O6P43_002337.
11. From the product of step 7: 6-Geranylgeranyl-2-methylbenzene-1,4-diol => delta-Tocotrienol. delta-Tocotrienol <=> 6-Geranylgeranyl-2-methylbenzene-1,4-diol (R10623, EC 5.5.1.24). Catalysed by tocopherol cyclase: O6P43_019281.
12. delta-Tocotrienol => beta-Tocotrienol. S-Adenosyl-L-methionine + delta-Tocotrienol <=> S-Adenosyl-L-homocysteine + beta-Tocotrienol (R10492, EC 2.1.1.95). Catalysed by tocopherol O-methyltransferase: O6P43_002336, O6P43_002337.

[Phylloquinone biosynthesis, chorismate (+ phytyl-PP) => phylloquinol (module M00932, complete in this genome)]
1. Chorismate <=> Isochorismate (R01717, EC 5.4.4.2). Catalysed by menaquinone-specific isochorismate synthase: O6P43_026158; isochorismate synthase / 2-succinyl-5-enolpyruvyl-6-hydroxy-3-cyclohexene-1-carboxylate synthase / 2-succinyl-6-hydroxy-2,4-cyclohexadiene-1-carboxylate synthase / o-succinylbenzoate synthase: O6P43_032844.
2. Isochorismate => 2-Succinyl-5-enolpyruvyl-6-hydroxy-3-cyclohexene-1-carboxylate. Isochorismate + 2-Oxoglutarate <=> 2-Succinyl-5-enolpyruvyl-6-hydroxy-3-cyclohexene-1-carboxylate + CO2 (R08165, EC 2.2.1.9). Catalysed by isochorismate synthase / 2-succinyl-5-enolpyruvyl-6-hydroxy-3-cyclohexene-1-carboxylate synthase / 2-succinyl-6-hydroxy-2,4-cyclohexadiene-1-carboxylate synthase / o-succinylbenzoate synthase: O6P43_032844.
3. 2-Succinyl-5-enolpyruvyl-6-hydroxy-3-cyclohexene-1-carboxylate => (1R,6R)-6-Hydroxy-2-succinylcyclohexa-2,4-diene-1-carboxylate. 2-Succinyl-5-enolpyruvyl-6-hydroxy-3-cyclohexene-1-carboxylate <=> (1R,6R)-6-Hydroxy-2-succinylcyclohexa-2,4-diene-1-carboxylate + Pyruvate (R08166, EC 4.2.99.20). Catalysed by isochorismate synthase / 2-succinyl-5-enolpyruvyl-6-hydroxy-3-cyclohexene-1-carboxylate synthase / 2-succinyl-6-hydroxy-2,4-cyclohexadiene-1-carboxylate synthase / o-succinylbenzoate synthase: O6P43_032844.
4. (1R,6R)-6-Hydroxy-2-succinylcyclohexa-2,4-diene-1-carboxylate => 2-Succinylbenzoate. 2-Succinylbenzoate + H2O <=> (1R,6R)-6-Hydroxy-2-succinylcyclohexa-2,4-diene-1-carboxylate (R04031, EC 4.2.1.113). Catalysed by isochorismate synthase / 2-succinyl-5-enolpyruvyl-6-hydroxy-3-cyclohexene-1-carboxylate synthase / 2-succinyl-6-hydroxy-2,4-cyclohexadiene-1-carboxylate synthase / o-succinylbenzoate synthase: O6P43_032844.
5. 2-Succinylbenzoate => 2-Succinylbenzoyl-CoA. ATP + 2-Succinylbenzoate + CoA <=> AMP + Diphosphate + 2-Succinylbenzoyl-CoA (R04030, EC 6.2.1.26). Catalysed by o-succinylbenzoate---CoA ligase: O6P43_013259.
6. 2-Succinylbenzoyl-CoA <=> 1,4-Dihydroxy-2-naphthoyl-CoA. 2-Succinylbenzoyl-CoA <=> 1,4-Dihydroxy-2-naphthoyl-CoA + H2O (R07263, EC 4.1.3.36). Catalysed by naphthoate synthase: O6P43_025284.
7. 1,4-Dihydroxy-2-naphthoyl-CoA => 1,4-Dihydroxy-2-naphthoate. 1,4-Dihydroxy-2-naphthoyl-CoA + H2O <=> 1,4-Dihydroxy-2-naphthoate + CoA (R07262, EC 3.1.2.28). Catalysed by 1,4-dihydroxy-2-naphthoyl-CoA hydrolase: O6P43_003756, O6P43_003757, O6P43_021954, O6P43_021955.
8. 1,4-Dihydroxy-2-naphthoate => 2-Carboxy-1,4-naphthoquinone. Reaction R12254. No gene is listed for this step.
9. 2-Carboxy-1,4-naphthoquinone + Phytyl diphosphate => 2-Phytyl-1,4-naphthoquinone. Phytyl diphosphate + 2-Carboxy-1,4-naphthoquinone <=> 2-Phytyl-1,4-naphthoquinone + Diphosphate + CO2 (R12255, EC 2.5.1.130). Catalysed by 2-carboxy-1,4-naphthoquinone phytyltransferase: O6P43_031632.
10. 2-Phytyl-1,4-naphthoquinone => Demethylphylloquinol. 2-Phytyl-1,4-naphthoquinone + NADPH + H+ <=> Demethylphylloquinol + NADP+ (R11061, EC 1.6.5.12). Catalysed by demethylphylloquinone reductase: O6P43_030251.
11. Demethylphylloquinol => Phylloquinol. Demethylphylloquinol + S-Adenosyl-L-methionine <=> Phylloquinol + S-Adenosyl-L-homocysteine (R04994, EC 2.1.1.329). Catalysed by demethylphylloquinol methyltransferase: O6P43_025267, O6P43_033191.

[Plastoquinone biosynthesis, homogentisate + solanesyl-PP => plastoquinol (module M00933, complete in this genome)]
1. Homogentisate + all-trans-Nonaprenyl diphosphate => 2-Methyl-6-solanyl-1,4-benzoquinol. Homogentisate + all-trans-Nonaprenyl diphosphate <=> 2-Methyl-6-solanyl-1,4-benzoquinol + Diphosphate + CO2 (R08782, EC 2.5.1.117). Catalysed by homogentisate solanesyltransferase: O6P43_005780.
2. 2-Methyl-6-solanyl-1,4-benzoquinol => Plastoquinol-9. S-Adenosyl-L-methionine + 2-Methyl-6-solanyl-1,4-benzoquinol <=> S-Adenosyl-L-homocysteine + Plastoquinol-9 (R10709, EC 2.1.1.295). Catalysed by MPBQ/MSBQ methyltransferase: O6P43_010580, O6P43_021511, O6P43_006973.

[Ubiquinone biosynthesis, eukaryotes, 4-hydroxybenzoate + polyprenyl-PP => ubiquinone (module M00128, partly present)]
1. 4-Hydroxybenzoate + all-trans-Polyprenyl diphosphate => 4-Hydroxy-3-polyprenylbenzoate. all-trans-Polyprenyl diphosphate + 4-Hydroxybenzoate <=> 4-Hydroxy-3-polyprenylbenzoate + Diphosphate (R05000, EC 2.5.1.39). Catalysed by 4-hydroxybenzoate polyprenyltransferase: O6P43_008072, O6P43_012369, O6P43_012372, O6P43_020182, O6P43_004157, O6P43_020953, O6P43_020955, O6P43_020956, O6P43_020957, O6P43_020965, O6P43_021075.
2. 4-Hydroxy-3-polyprenylbenzoate => 3,4-Dihydroxy-5-polyprenylbenzoate. 4-Hydroxy-3-polyprenylbenzoate + 2 Reduced [2Fe-2S] ferredoxin + Oxygen + 2 H+ <=> 3,4-Dihydroxy-5-polyprenylbenzoate + 2 Oxidized [2Fe-2S] ferredoxin + H2O (R08770, EC 1.14.15.45). Catalysed by 4-hydroxy-3-polyprenylbenzoate 5-hydroxylase / 2-methoxy-6-polyprenylphenol 4-hydroxylase: O6P43_003046.
3. 3,4-Dihydroxy-5-polyprenylbenzoate => 3-Methoxy-4-hydroxy-5-polyprenylbenzoate. 3,4-Dihydroxy-5-polyprenylbenzoate + S-Adenosyl-L-methionine <=> 3-Methoxy-4-hydroxy-5-polyprenylbenzoate + S-Adenosyl-L-homocysteine (R08771, EC 2.1.1.114). Catalysed by polyprenyldihydroxybenzoate methyltransferase / 3-demethylubiquinol 3-O-methyltransferase: O6P43_013766, O6P43_021109.
4. 3-Methoxy-4-hydroxy-5-polyprenylbenzoate => 2-Polyprenyl-6-methoxyphenol. 3-Methoxy-4-hydroxy-5-polyprenylbenzoate <=> 2-Polyprenyl-6-methoxyphenol + CO2 (R08772, EC 4.1.1.130). Catalysed by 4-hydroxy-3-methoxy-5-polyprenylbenzoate decarboxylase: O6P43_032898.
5. 2-Polyprenyl-6-methoxyphenol => 2-Methoxy-6-all-trans-polyprenyl-1,4-benzoquinol. 2-Polyprenyl-6-methoxyphenol + 2 Reduced [2Fe-2S] ferredoxin + Oxygen + 2 H+ <=> 2-Methoxy-6-all-trans-polyprenyl-1,4-benzoquinol + 2 Oxidized [2Fe-2S] ferredoxin + H2O (R13426, EC 1.14.15.46). Catalysed by 4-hydroxy-3-polyprenylbenzoate 5-hydroxylase / 2-methoxy-6-polyprenylphenol 4-hydroxylase: O6P43_003046.
6. 2-Methoxy-6-all-trans-polyprenyl-1,4-benzoquinol => 5-Methoxy-2-methyl-3-(all-trans-polyprenyl)benzene-1,4-diol. S-Adenosyl-L-methionine + 2-Methoxy-6-all-trans-polyprenyl-1,4-benzoquinol <=> S-Adenosyl-L-homocysteine + 5-Methoxy-2-methyl-3-(all-trans-polyprenyl)benzene-1,4-diol (R09737, EC 2.1.1.201). Catalysed by 2-methoxy-6-polyprenyl-1,4-benzoquinol methylase: O6P43_023569.
7. 5-Methoxy-2-methyl-3-(all-trans-polyprenyl)benzene-1,4-diol <=> 2-Polyprenyl-3-methyl-6-methoxy-1,4-benzoquinone. Reaction R13456. No gene is listed for this step.
8. 2-Polyprenyl-3-methyl-6-methoxy-1,4-benzoquinone => 2-Polyprenyl-3-methyl-5-hydroxy-6-methoxy-1,4-benzoquinone. Reaction R13408. No gene is listed for this step.
9. 2-Polyprenyl-3-methyl-5-hydroxy-6-methoxy-1,4-benzoquinone <=> Ubiquinone. 2-Polyprenyl-3-methyl-5-hydroxy-6-methoxy-1,4-benzoquinone + S-Adenosyl-L-methionine <=> Ubiquinone + S-Adenosyl-L-homocysteine (R08781, EC 2.1.1.64). Catalysed by polyprenyldihydroxybenzoate methyltransferase / 3-demethylubiquinol 3-O-methyltransferase: O6P43_013766, O6P43_021109.

[Further reactions]
Phylloquinone => Phylloquinol. Phylloquinone + NADH + H+ <=> Phylloquinol + NAD+ (R03816, EC 1.6.5.2). Catalysed by NAD(P)H dehydrogenase (quinone): O6P43_024729, O6P43_000894, O6P43_011624, O6P43_028988, O6P43_012527, O6P43_014016, O6P43_031747, O6P43_033743.
Menaquinone => Menaquinol. Menaquinone + H+ + NADH <=> Menaquinol + NAD+ (R02964, EC 1.6.5.2). Catalysed by NAD(P)H dehydrogenase (quinone): O6P43_024729, O6P43_000894, O6P43_011624, O6P43_028988, O6P43_012527, O6P43_014016, O6P43_031747, O6P43_033743.
L-Tyrosine => 3-(4-Hydroxyphenyl)pyruvate. L-Tyrosine + 2-Oxoglutarate <=> 3-(4-Hydroxyphenyl)pyruvate + L-Glutamate (R00734, EC 2.6.1.5). Catalysed by tyrosine aminotransferase: O6P43_000995, O6P43_000996, O6P43_028834, O6P43_029136.
3-(4-Hydroxyphenyl)pyruvate => Homogentisate. 3-(4-Hydroxyphenyl)pyruvate + Oxygen <=> Homogentisate + CO2 (R02521, EC 1.13.11.27). Catalysed by 4-hydroxyphenylpyruvate dioxygenase: O6P43_021059, O6P43_014765.
3-(4-Hydroxyphenyl)pyruvate => (R)-3-(4-Hydroxyphenyl)lactate. (R)-3-(4-Hydroxyphenyl)lactate + NAD+ <=> 3-(4-Hydroxyphenyl)pyruvate + NADH + H+ (R03337, EC 1.1.1.237). Catalysed by hydroxyphenylpyruvate reductase: O6P43_018156.
4-Coumarate => p-Coumaroyl-CoA. ATP + 4-Coumarate + CoA <=> AMP + Diphosphate + p-Coumaroyl-CoA (R01616, EC 6.2.1.12). Catalysed by 4-coumarate--CoA ligase: O6P43_017902, O6P43_025089, O6P43_008832, O6P43_000369, O6P43_027979, O6P43_001775, O6P43_001777, O6P43_028419, O6P43_002872, O6P43_030162, O6P43_030573, O6P43_030605, O6P43_030746, O6P43_022302, O6P43_032237, O6P43_032239, O6P43_022573, O6P43_006628, O6P43_033389, O6P43_033391.
3-(4-Hydroxyphenyl)pyruvate => (R)-3-(4-Hydroxyphenyl)lactate. (R)-3-(4-Hydroxyphenyl)lactate + NADP+ <=> 3-(4-Hydroxyphenyl)pyruvate + NADPH + H+ (R03339, EC 1.1.1.237). Catalysed by hydroxyphenylpyruvate reductase: O6P43_018156.
2-Hexaprenyl-3-methyl-5-hydroxy-6-methoxy-1,4-benzoquinone => Ubiquinone. 2-Hexaprenyl-3-methyl-5-hydroxy-6-methoxy-1,4-benzoquinone + S-Adenosyl-L-methionine <=> Ubiquinone-6 + S-Adenosyl-L-homocysteine (R02175, EC 2.1.1.64). Catalysed by polyprenyldihydroxybenzoate methyltransferase / 3-demethylubiquinol 3-O-methyltransferase: O6P43_013766, O6P43_021109.
trans-Cinnamate => 4-Coumarate. trans-Cinnamate + [Reduced NADPH---hemoprotein reductase] + Oxygen <=> 4-Coumarate + [Oxidized NADPH---hemoprotein reductase] + H2O (R02253, EC 1.14.14.91). Catalysed by trans-cinnamate 4-monooxygenase: O6P43_007804, O6P43_020454, O6P43_020455, O6P43_003884.
S-Adenosyl-L-methionine + 3-Demethylubiquinone-9 <=> S-Adenosyl-L-homocysteine + Ubiquinone-9 (R07235, EC 2.1.1.64). Catalysed by polyprenyldihydroxybenzoate methyltransferase / 3-demethylubiquinol 3-O-methyltransferase: O6P43_013766, O6P43_021109.
2-Polyprenyl-6-methoxyphenol + Oxygen <=> 2-Polyprenyl-6-methoxy-1,4-benzoquinone + H2O (R08773, EC 1.14.13.-). Catalysed by 4-hydroxy-3-polyprenylbenzoate 5-hydroxylase / 2-methoxy-6-polyprenylphenol 4-hydroxylase: O6P43_003046.
2-Polyprenyl-6-methoxy-1,4-benzoquinone + S-Adenosyl-L-methionine <=> 2-Polyprenyl-3-methyl-6-methoxy-1,4-benzoquinone + S-Adenosyl-L-homocysteine (R08774). Catalysed by 2-methoxy-6-polyprenyl-1,4-benzoquinol methylase: O6P43_023569.

[Compounds on the reference map, across all species]
L-Tyrosine; 4-Hydroxybenzoate; p-Coumaroyl-CoA; Chorismate; Geranyl diphosphate; Geranylgeranyl diphosphate; Ubiquinol; trans-Cinnamate; Homogentisate; 4-Coumarate; Menaquinone; Isochorismate; 3-(4-Hydroxyphenyl)pyruvate; Phylloquinone; alpha-Tocopherol; gamma-Tocopherol; 2-Succinylbenzoate; 4-Hydroxybenzoyl-CoA; 2-Succinylbenzoyl-CoA; Phylloquinol; 1,4-Dihydroxy-2-naphthoate; (R)-3-(4-Hydroxyphenyl)lactate; 4-(beta-D-Glucosyloxy)benzoate; all-trans-Nonaprenyl diphosphate; Phytyl diphosphate; 2-Polyprenylphenol; (1R,6R)-6-Hydroxy-2-succinylcyclohexa-2,4-diene-1-carboxylate; Menaquinol; all-trans-Polyprenyl diphosphate; 4-Hydroxy-3-polyprenylbenzoate; Vitamin K1 epoxide; Spirodilactone; Geranylhydroquinone; 2-Phytyl-1,4-naphthoquinone; delta-Tocopherol; beta-Tocopherol; alpha-Tocotrienol; beta-Tocotrienol; gamma-Tocotrienol; delta-Tocotrienol; 1,4-Dihydroxy-2-naphthoyl-CoA; 2-Methyl-6-phytylquinol; 2,3-Dimethyl-5-phytylquinol; 2-Succinyl-5-enolpyruvyl-6-hydroxy-3-cyclohexene-1-carboxylate; Plastoquinol-9; Futalosine; Dehypoxanthine futalosine; Cyclic dehypoxanthine futalosine; 1,4-Dihydroxy-6-naphthoate; Shikonin; 2-Polyprenyl-6-hydroxyphenol; 2-Polyprenyl-6-methoxyphenol; 3,4-Dihydroxy-5-polyprenylbenzoate; 3-Methoxy-4-hydroxy-5-polyprenylbenzoate; 2-Methyl-6-solanyl-1,4-benzoquinol; Geranyl-hydroxybenzoate; 3''-Hydroxy-geranylhydroquinone; Deoxyshikonin; Dihydroechinofuran; Dihydroshikonofuran; Demethylmenaquinol; 2-Methoxy-6-all-trans-polyprenyl-1,4-benzoquinol; 5-Methoxy-2-methyl-3-(all-trans-polyprenyl)benzene-1,4-diol; 2,3-Epoxymenaquinone; 6-Geranylgeranyl-2-methylbenzene-1,4-diol; 6-Geranylgeranyl-2,3-dimethylbenzene-1,4-diol; 3-[(1-Carboxyvinyl)oxy]benzoate; 6-Amino-6-deoxyfutalosine; Demethylphylloquinol; 3-Demethylubiquinol; 2-Carboxy-1,4-naphthoquinone

[Modules complete in this genome]
Tocopherol/tocotorienol biosynthesis, homogentisate + phytyl/geranylgeranyl-PP => tocopherol/tocotorienol (M00112)
Phylloquinone biosynthesis, chorismate (+ phytyl-PP) => phylloquinol (M00932)
Plastoquinone biosynthesis, homogentisate + solanesyl-PP => plastoquinol (M00933)

[Related pathways]
Oxidative phosphorylation; Phenylalanine, tyrosine and tryptophan biosynthesis; Terpenoid backbone biosynthesis; Phenylpropanoid biosynthesis
